Organism: Mus musculus (translated from human by orthology)

Regulation collected from pathway and interaction resources:
1. Ar (Androgen receptor) regulates transcription of [this gene product] [HTRIdb; PMID 20610535]
2. Foxp3 (Forkhead box protein P3) regulates transcription of [this gene product] [HTRIdb; PMID 20554955]

Target: Dnajc13
Identifier: G3X922